Organism: Streptomyces turgidiscabies Car8. Proteins placed by automatic annotation (unreviewed entries).

Sub-pathway: N(2)-acetyl-L-ornithine from L-glutamate
Step 1 of 4: amino-acid N-acetyltransferase (EC 2.3.1.1); glutamate N-acetyltransferase (EC 2.3.1.35). Genes: argJ (STRTUCAR8_02304, L7ES06)
  L-glutamate + acetyl-CoA = N-acetyl-L-glutamate + CoA + H(+) [RHEA:24292]
  N(2)-acetyl-L-ornithine + L-glutamate = N-acetyl-L-glutamate + L-ornithine [RHEA:15349]
Step 2 of 4: acetylglutamate kinase (EC 2.7.2.8). Genes: argB (STRTUCAR8_02303, L7ETU2)
  N-acetyl-L-glutamate + ATP = N-acetyl-L-glutamyl 5-phosphate + ADP [RHEA:14629]
Step 3 of 4: N-acetyl-gamma-glutamyl-phosphate reductase (EC 1.2.1.38). Genes: argC (STRTUCAR8_02305, L7ESX6)
  N-acetyl-L-glutamate 5-semialdehyde + phosphate + NADP(+) = N-acetyl-L-glutamyl 5-phosphate + NADPH + H(+) [RHEA:21588]
Step 4 of 4: acetylornithine transaminase (EC 2.6.1.11). Genes: argD (STRTUCAR8_02302, L7ES01)
  N(2)-acetyl-L-ornithine + 2-oxoglutarate = N-acetyl-L-glutamate 5-semialdehyde + L-glutamate [RHEA:18049]

Sub-pathway: carbamoyl phosphate from bicarbonate
Step 1 of 1: carbamoyl-phosphate synthase (glutamine-hydrolyzing) (EC 6.3.5.5). Genes: carA (STRTUCAR8_02191, L7ERS4)
  hydrogencarbonate + L-glutamine + 2 ATP + H2O = carbamoyl phosphate + L-glutamate + 2 ADP + phosphate + 2 H(+) [RHEA:18633]
  L-glutamine + H2O = L-glutamate + NH4(+) [RHEA:15889]
Step 1 of 1: carbamoyl-phosphate synthase (glutamine-hydrolyzing) (EC 6.3.5.5); carbamoyl-phosphate synthase (ammonia) (EC 6.3.4.16). Genes: carB (STRTUCAR8_02190, L7ESZ2)
  hydrogencarbonate + L-glutamine + 2 ATP + H2O = carbamoyl phosphate + L-glutamate + 2 ADP + phosphate + 2 H(+) [RHEA:18633]
  hydrogencarbonate + NH4(+) + 2 ATP = carbamoyl phosphate + 2 ADP + phosphate + 2 H(+) [RHEA:18029]

Sub-pathway: L-arginine from L-ornithine and carbamoyl phosphate
Step 2 of 3: argininosuccinate synthase (EC 6.3.4.5). Genes: argG (STRTUCAR8_02294, L7ESY0)
  L-citrulline + L-aspartate + ATP = 2-(N(omega)-L-arginino)succinate + AMP + diphosphate + H(+) [RHEA:10932]
Step 3 of 3: argininosuccinate lyase (EC 4.3.2.1). Genes: argH (STRTUCAR8_02293, L7ES13)
  2-(N(omega)-L-arginino)succinate = fumarate + L-arginine [RHEA:24020]

Not placed at a step:
Other members. Genes: argR (STRTUCAR8_02301, L7ESX3)

Pathway: L-arginine biosynthesis (amino-acid biosynthesis) in Streptomyces turgidiscabies Car8.
